# Caprolactam degradation - Cronobacter condimenti
KEGG pathway ccon00930
Organism: Cronobacter condimenti (Prokaryotes > Bacteria > Enterobacteria > Cronobacter)
Genes are placed on KEGG's reference pathway by orthology. The organism may not use every step.
Class: Metabolism > Xenobiotics biodegradation and metabolism

## Reactions
- 5-Carboxy-2-pentenoyl-CoA => (3S)-3-Hydroxyadipyl-CoA. 5-Carboxy-2-pentenoyl-CoA + H2O <=> (3S)-3-Hydroxyadipyl-CoA (R06942, EC 4.2.1.17). Catalysed by 3-hydroxyacyl-CoA dehydrogenase / enoyl-CoA hydratase / 3-hydroxybutyryl-CoA epimerase: fadJ (AFK62_13670); 3-hydroxyacyl-CoA dehydrogenase / enoyl-CoA hydratase / 3-hydroxybutyryl-CoA epimerase / enoyl-CoA isomerase: fadB (AFK62_01565).
- (3S)-3-Hydroxyadipyl-CoA => 3-Oxoadipyl-CoA. (3S)-3-Hydroxyadipyl-CoA + NAD+ <=> 3-Oxoadipyl-CoA + NADH + H+ (R06941, EC 1.1.1.35). Catalysed by 3-hydroxyacyl-CoA dehydrogenase / enoyl-CoA hydratase / 3-hydroxybutyryl-CoA epimerase: fadJ; 3-hydroxyacyl-CoA dehydrogenase / enoyl-CoA hydratase / 3-hydroxybutyryl-CoA epimerase / enoyl-CoA isomerase: fadB.
